Organism: Anthoceros agrestis
Source: MapMan bin assignment (PLAZA 5.0)

Stromal sorting factor (8):
AagrBONN_evm.TU.Sc2ySwM_344.958, AagrBONN_evm.TU.Sc2ySwM_340.1461, AagrBONN_evm.TU.Sc2ySwM_114.14, AagrBONN_evm.TU.Sc2ySwM_83.9, AagrBONN_evm.TU.Sc2ySwM_114.15, AagrBONN_evm.TU.Sc2ySwM_228.5744, AagrBONN_evm.TU.Sc2ySwM_228.5940, AagrBONN_evm.TU.Sc2ySwM_368.15

SRP43-SRP54 transit complex (2):
AagrBONN_evm.TU.Sc2ySwM_117.2592, AagrBONN_evm.TU.Sc2ySwM_228.5146

Receptor (1):
AagrBONN_evm.TU.Sc2ySwM_117.2500

Insertase (1):
AagrBONN_evm.TU.Sc2ySwM_368.2480

MapMan bin: Protein translocation > chloroplast > thylakoid membrane SRP insertion system
Identifier: 23.1.7
Parent bin: Protein translocation > chloroplast
Child terms with annotated genes: Protein translocation > chloroplast > thylakoid membrane SRP insertion system > stromal sorting factor (STIC2) (8); Protein translocation > chloroplast > thylakoid membrane SRP insertion system > SRP43-SRP54 transit complex (2); Protein translocation > chloroplast > thylakoid membrane SRP insertion system > SRP receptor protein (cpFtsY) (1); Protein translocation > chloroplast > thylakoid membrane SRP insertion system > membrane insertase (ALB3/ALB4) (1)
